UMP biosynthesis via de novo pathway in Corynespora cassiicola Philippines

Class: Pyrimidine metabolism. Proteins placed by automatic annotation (unreviewed entries).

Sub-pathway: (S)-dihydroorotate from bicarbonate
Step 2 of 3: aspartate carbamoyltransferase (EC 2.1.3.2); carbamoyl-phosphate synthase (glutamine-hydrolyzing) (EC 6.3.5.5); carbamoyl-phosphate synthase (ammonia) (EC 6.3.4.16); glutaminase (EC 3.5.1.2). Genes: BS50DRAFT_134360 (A0A2T2N964)
  carbamoyl phosphate + L-aspartate = N-carbamoyl-L-aspartate + phosphate + H(+) [RHEA:20013]
  hydrogencarbonate + L-glutamine + 2 ATP + H2O = carbamoyl phosphate + L-glutamate + 2 ADP + phosphate + 2 H(+) [RHEA:18633]
  hydrogencarbonate + NH4(+) + 2 ATP = carbamoyl phosphate + 2 ADP + phosphate + 2 H(+) [RHEA:18029]
  L-glutamine + H2O = L-glutamate + NH4(+) [RHEA:15889]

Sub-pathway: orotate from (S)-dihydroorotate (quinone route)
Step 1 of 1: dihydroorotate dehydrogenase (quinone) (EC 1.3.5.2). Genes: BS50DRAFT_576390 (A0A2T2NEU2)
  (S)-dihydroorotate + a quinone = orotate + a quinol [RHEA:30187]

Sub-pathway: UMP from orotate
Step 1 of 2: orotate phosphoribosyltransferase (EC 2.4.2.10). Genes: BS50DRAFT_572081 (A0A2T2NTZ9)
  orotidine 5'-phosphate + diphosphate = orotate + 5-phospho-alpha-D-ribose 1-diphosphate [RHEA:10380]

Not placed at a step:
Member: dihydroorotate oxidase (fumarate) (EC 1.3.98.1). Genes: BS50DRAFT_568586 (A0A2T2P5P1)
  (S)-dihydroorotate + fumarate = orotate + succinate [RHEA:30059]
Other members. Genes: BS50DRAFT_528711 (A0A2T2NG74), BS50DRAFT_671258 (A0A2T2PBE5)
